Oxidative Phosphorylation in Streptomyces caatingaensis CMAA 1322
Subsystem of EMBL GEMs Streptomyces caatingaensis CMAA 1322, a genome-scale metabolic model of Streptomyces caatingaensis CMAA 1322. It holds 12 reactions and 23 genes.
The model file names no subsystems; reactions are grouped by the subsystem or pathway that their identifiers have in BiGG, VMH, KEGG or MetaCyc, so a group may be only a fragment of its pathway.

reaction | equation | compartment | EC | gene rule | PMID
Calcium transport via ABC system | ATP [cytosol] + H2O [cytosol] + Calcium [extracellular space] -> ADP [cytosol] + Calcium [cytosol] + H+ [cytosol] + Phosphate [cytosol] | several | 3.6.3.8 | WP_049716526.1 | -
L-Lactate dehydrogenase (ubiquinone) | L-Lactate + Ubiquinone-8 -> Pyruvate + Ubiquinol-8 | cytosol | 1.1.2.3 | WP_049718011.1 or (WP_049714553.1 and WP_049714554.1 and WP_049714555.1) | -
L-Lactate dehydrogenase (menaquinone) | L-Lactate + Menaquinone 8 -> Menaquinol 8 + Pyruvate | cytosol | 1.1.2.3 | WP_049718011.1 or (WP_049714553.1 and WP_049714554.1 and WP_049714555.1) | -
NADH dehydrogenase (menaquinone-8 & 0 protons) | H+ + Menaquinone 8 + NADH -> Menaquinol 8 + NAD+ | cytosol | - | WP_049717096.1 | -
NADPH Quinone Reductase (Ubiquinone-8) | H+ + NADPH + Ubiquinone-8 -> NADP+ + Ubiquinol-8 | cytosol | - | WP_049714774.1 or WP_049717615.1 | -
NADPH Quinone Reductase (Menaquinone-8) | H+ + Menaquinone 8 + NADPH -> Menaquinol 8 + NADP+ | cytosol | - | WP_049714774.1 or WP_049717096.1 | -
NADPH Quinone Reductase (2-Demethylmenaquinone-8) | 2-Demethylmenaquinone 8 + H+ + NADPH -> 2-Demethylmenaquinol 8 + NADP+ | cytosol | - | WP_049714774.1 | -
Nitrite Reductase (NADH) | 5 H+ + 3 NADH + Nitrite -> 2 H2O + 3 NAD+ + Ammonium | cytosol | 1.7.1.4 | WP_049714082.1 and WP_049714868.1 and WP_078870983.1 | -
QRr | H+ + NADPH + Ubiquinone -> NADP+ + Ubiquinol | cytosol | - | WP_049719116.1 | -
Thioredoxin reductase (NADPH) | H+ + NADPH + Oxidized thioredoxin -> NADP+ + Reduced thioredoxin | cytosol | 1.8.1.9 | WP_049714786.1 or WP_049715856.1 or WP_049717229.1 or WP_049719066.1 | -
CYO1a | 2 H+ [cytosol] + 2 Ferricytochrome c [cytosol] + Ubiquinol [cytosol] -> 2 H+ [extracellular space] + 2 Ferrocytochrome c C42H53FeN8O6S2 [cytosol] + Ubiquinone [cytosol] | several | - | WP_049715505.1 and WP_049715506.1 and WP_049715507.1 | -
CYO1b | 0.5 O2 + 2 Ferrocytochrome c C42H53FeN8O6S2 -> H2O + 2 Ferricytochrome c | cytosol | - | WP_049715508.1 and WP_049715512.1 and WP_049715513.1 and WP_078871068.1 | -